Phytohormone action > signalling peptides > NCRP (non-cysteine-rich-peptide) category > CIF-peptide activity > TWS-precursor polypeptide (TWS1)
Citrus clementina, MapMan bin assignment (PLAZA 5.0)

Identifier: 11.10.1.4.1
Parent bin: Phytohormone action > signalling peptides > NCRP (non-cysteine-rich-peptide) category > CIF-peptide activity

Genes assigned to this bin (2):
- LOC18042793 (uncharacterized LOC18042793)
- LOC18034177 (uncharacterized LOC18034177)
